Regulon: Sobic.003G287200 targets
Species: Sorghum bicolor
Database: PlantRegMap
Method: promoter motif matches that lie in conserved elements or pass the FunTFBS conservation filter

Targets with a functional binding site (FunTFBS) (14):
Sobic.009G177800, Sobic.010G212200, Sobic.002G060900, Sobic.005G012200, Sobic.007G013300, Sobic.001G119500, Sobic.002G373400, Sobic.001G055400, Sobic.010G120350, Sobic.003G342900, Sobic.008G035800, Sobic.006G054900, Sobic.001G258200, Sobic.009G190500

Targets with a motif in a conserved element (48):
Sobic.001G003000, Sobic.001G084900, Sobic.001G085000, Sobic.001G100200, Sobic.001G110400, Sobic.001G119400, Sobic.001G142900, Sobic.001G162100, Sobic.001G182700, Sobic.001G251800, Sobic.001G313800, Sobic.001G358700, Sobic.001G382900, Sobic.002G088700, Sobic.002G115400, Sobic.002G307900, Sobic.003G075000, Sobic.003G168800, Sobic.003G168900, Sobic.003G313700, Sobic.003G358150, Sobic.004G058500, Sobic.004G066401, Sobic.004G161900, Sobic.004G205600,
Sobic.004G313900, Sobic.004G337600, Sobic.004G342200, Sobic.006G030800, Sobic.006G106800, Sobic.006G111000, Sobic.006G232100, Sobic.007G131300, Sobic.007G157700, Sobic.008G034900, Sobic.008G055900, Sobic.008G095200, Sobic.008G102100, Sobic.008G102150, Sobic.008G102300, Sobic.009G035300, Sobic.009G035900, Sobic.009G065800, Sobic.009G203500, Sobic.009G205400, Sobic.009G241700, Sobic.010G116300, Sobic.010G193300
